UDP-N-acetyl-alpha-D-glucosamine biosynthesis in Methylobacterium variabile

Class: Nucleotide-sugar biosynthesis. Proteins placed by automatic annotation (unreviewed entries).

Sub-pathway: UDP-N-acetyl-alpha-D-glucosamine from N-acetyl-alpha-D-glucosamine 1-phosphate
Step 1 of 1: UDP-N-acetylglucosamine diphosphorylase (EC 2.7.7.23); glucosamine-1-phosphate N-acetyltransferase (EC 2.3.1.157). Genes: glmU (VQ02_04970, A0A0J6T730)
  N-acetyl-alpha-D-glucosamine 1-phosphate + UTP + H(+) = UDP-N-acetyl-alpha-D-glucosamine + diphosphate [RHEA:13509]
  alpha-D-glucosamine 1-phosphate + acetyl-CoA = N-acetyl-alpha-D-glucosamine 1-phosphate + CoA + H(+) [RHEA:13725]
